Organism: Cenchrus purpureus
Source: MapMan bin assignment (PLAZA 5.0)

Genes assigned to this bin (6):
GWHGAORA025018, GWHGAORA048120, GWHGAORA008355, GWHGAORA064150, GWHGAORA060456, GWHGAORA060469

MapMan bin: Secondary metabolism > terpenoids > mevalonate pathway > 3-hydroxy-3-methylglutaryl-CoA reductase
Identifier: 9.1.1.3
Parent bin: Secondary metabolism > terpenoids > mevalonate pathway
